Pathway: Glycerolipid metabolism - Vibrio neocaledonicus
KEGG pathway vnl00561
Organism: Vibrio neocaledonicus (Prokaryotes > Bacteria > other Gammaproteobacteria > Vibrio)
The steps and any description are KEGG's general ones. This genome's genes are matched to them by orthology.
Only part of this genome's gene assignments is listed here.
Class: Metabolism > Lipid metabolism

Acylglycerol degradation (module M00098, partly present):
1. Triacylglycerol => 1,2-Diacyl-sn-glycerol. Triacylglycerol + H2O <=> 1,2-Diacyl-sn-glycerol + Fatty acid (R02250, EC 3.1.1.3). Catalysed by triacylglycerol lipase: D3H41_05930, D3H41_18795.
2. 1,2-Diacyl-sn-glycerol => 1-Acylglycerol. 1,2-Diacyl-sn-glycerol + H2O <=> 1-Acylglycerol + Fatty acid (R02687, EC 3.1.1.3). Catalysed by triacylglycerol lipase: D3H41_05930, D3H41_18795.
3. 1-Acylglycerol => Glycerol. Reaction R01351.

Further reactions:
  sn-Glycerol 3-phosphate => 1-Acyl-sn-glycerol 3-phosphate. sn-Glycerol 3-phosphate + Acyl-CoA <=> 1-Acyl-sn-glycerol 3-phosphate + CoA (R00851, EC 2.3.1.15). Catalysed by glycerol-3-phosphate O-acyltransferase: plsB (D3H41_16000).
  1-Acyl-sn-glycerol 3-phosphate => Phosphatidate. Phosphatidate + CoA <=> 1-Acyl-sn-glycerol 3-phosphate + Acyl-CoA (R02241, EC 2.3.1.51). Catalysed by 1-acyl-sn-glycerol-3-phosphate acyltransferase: D3H41_14460.
  Glycerol => sn-Glycerol 3-phosphate. ATP + Glycerol <=> ADP + sn-Glycerol 3-phosphate (R00847, EC 2.7.1.30). Catalysed by glycerol kinase: glpK (D3H41_12990).
  Acyl phosphate + sn-Glycerol 3-phosphate => 1-Acyl-sn-glycerol 3-phosphate. Acyl phosphate + sn-Glycerol 3-phosphate <=> 1-Acyl-sn-glycerol 3-phosphate + Orthophosphate (R12241, EC 2.3.1.275). Catalysed by acyl phosphate:glycerol-3-phosphate acyltransferase: plsY (D3H41_01890).
  1,2-Diacyl-sn-glycerol => Phosphatidate. ATP + 1,2-Diacyl-sn-glycerol <=> ADP + Phosphatidate (R02240, EC 2.7.1.107). Catalysed by diacylglycerol kinase (ATP): D3H41_00995, D3H41_20500.
  Digalactosyl-diacylglycerol => 1,2-Diacyl-3-beta-D-galactosyl-sn-glycerol. Digalactosyl-diacylglycerol + H2O <=> 1,2-Diacyl-3-beta-D-galactosyl-sn-glycerol + D-Galactose (R04470, EC 3.2.1.22). Catalysed by alpha-galactosidase: D3H41_05840.
  Glycerol <=> Glycerone. Glycerol + NAD+ <=> Glycerone + NADH + H+ (R01034, EC 1.1.1.6). Catalysed by glycerol dehydrogenase: D3H41_01790.
  Glycerone => Glycerone phosphate. Phosphoenolpyruvate + Glycerone <=> Pyruvate + Glycerone phosphate (R01012, EC 2.7.1.121). Catalysed by phosphoenolpyruvate---glycerone phosphotransferase subunit DhaK: dhaK (D3H41_01795); phosphoenolpyruvate---glycerone phosphotransferase subunit DhaL: D3H41_01800.
  D-Glyceraldehyde <=> D-Glycerate. D-Glyceraldehyde + NAD+ + H2O <=> D-Glycerate + NADH + H+ (R01752, EC 1.2.1.3). Catalysed by aldehyde dehydrogenase (NAD+): D3H41_24155.
  D-Glycerate => 2-Phospho-D-glycerate. D-Glycerate + ATP <=> 2-Phospho-D-glycerate + ADP (R08572, EC 2.7.1.165). Catalysed by glycerate 2-kinase: D3H41_22090.
  Acyl-[acyl-carrier protein] => Acyl phosphate. Acyl-[acyl-carrier protein] + Orthophosphate <=> Acyl phosphate + Acyl-carrier protein (R12240, EC 2.3.1.274). Catalysed by phosphate acyltransferase: plsX (D3H41_11315).
